Cellular respiration > pyruvate oxidation > mitochondrial pyruvate dehydrogenase complex > regulation > pyruvate dehydrogenase kinase
Spirodela polyrhiza, MapMan bin assignment (PLAZA 5.0)

Identifier: 2.2.1.4.1
Parent bin: Cellular respiration > pyruvate oxidation > mitochondrial pyruvate dehydrogenase complex > regulation

Genes assigned to this bin (2):
- Spipo3G0070300
- Spipo6G0031100
